Set: KEGG_DNA_MISMATCH_REPAIR_PROTEIN_MLH1
Species: Populus trichocarpa
Database: PlantGSEA
Description: DNA mismatch repair protein MLH1

Genes (1):
Potri.019G078700
